L-threonine biosynthesis in Roseivirga misakiensis

Class: Amino-acid biosynthesis. Proteins placed by automatic annotation (unreviewed entries).

Sub-pathway: L-threonine from L-aspartate
Step 1 of 5: aspartate kinase (EC 2.7.2.4). Genes: BFP71_18720 (A0A1E5T217), BFP71_05725 (A0A1E5T727)
  L-aspartate + ATP = 4-phospho-L-aspartate + ADP [RHEA:23776]
Step 2 of 5: aspartate-semialdehyde dehydrogenase (EC 1.2.1.11). Genes: asd (BFP71_04060, A0A1E5T632)
  L-aspartate 4-semialdehyde + phosphate + NADP(+) = 4-phospho-L-aspartate + NADPH + H(+) [RHEA:24284]
Step 3 of 5: homoserine dehydrogenase (EC 1.1.1.3). Genes: BFP71_07480 (A0A1E5T3J0)
  L-homoserine + NADP(+) = L-aspartate 4-semialdehyde + NADPH + H(+) [RHEA:15761]
